Fatty acid biosynthesis in Athelia psychrophila

Class: Lipid metabolism. Proteins placed by automatic annotation (unreviewed entries).

Member: very-long-chain (3R)-3-hydroxyacyl-CoA dehydratase (EC 4.2.1.134). Genes: FIBSPDRAFT_937437 (A0A166AHH1), FIBSPDRAFT_871187 (A0A166AHJ0)
  a very-long-chain (3R)-3-hydroxyacyl-CoA = a very-long-chain (2E)-enoyl-CoA + H2O [RHEA:45812]
Member: very-long-chain 3-oxoacyl-CoA reductase (EC 1.1.1.330). Genes: FIBSPDRAFT_925385 (A0A166UQP5)
  a very-long-chain (3R)-3-hydroxyacyl-CoA + NADP(+) = a very-long-chain 3-oxoacyl-CoA + NADPH + H(+) [RHEA:48680]
